Organism: Oryza glumaepatula

Inferred computationally, by protein orthology, from the curated rice pathway; names of forms and residue numbers follow that pathway's proteins.

Steps:

Reaction 1: chlorophyll a+diphosphate->chlorophyllide a+phytyl-PP
chlorophyll a + PPi -> chlorophyllide a + phytyl-PP
Compartment: plastid stroma
Where:
  phytyl-PP = (E)-3,7,11,15-tetramethylhexadec-2-en-1-yl diphosphate

Name of the pathway: Chlorophyll cycle
Plant Reactome R-OGU-1119320; GO: chlorophyll cycle (GO:0033354)

Parent pathway: Cofactor biosyntheses